Pyrimidine biosynthesis in Methylovulum psychrotolerans HV10 M2

Genome GCF_002209385.1 (Gammaproteobacteria); 10 of 10 orthologous groups present.

- PyrB, Asparta (COG0540; Hte carbamoyltransferase, catalytic subunit): CEK71_RS16765 (WP_088620452.1, 320 aa)
- PyrC, Dihydroorotase (COG0418; EC 3.5.2.3): CEK71_RS05485 (WP_088618441.1, 344 aa)
  (S)-dihydroorotate + H2O = N-carbamoyl-L-aspartate + H(+)
- AllB, Dihydroorotase (COG0044; EC 3.5.2.3): CEK71_RS16760 (WP_088620451.1, 429 aa)
  (S)-dihydroorotate + H2O = N-carbamoyl-L-aspartate + H(+)
- PyrD, Dihydroorotate dehydrogenase (COG0167; EC 1.3.5.2): CEK71_RS06400 (WP_088618605.1, 342 aa), CEK71_RS10295 (WP_088619306.1, 337 aa)
  (S)-dihydroorotate + a quinone = orotate + a quinol
- PyrE, Orotate phosphoribosyltransferase (COG0461; EC 2.4.2.10): CEK71_RS05940 (WP_088618522.1, 216 aa)
  orotidine 5'-phosphate + diphosphate = orotate + 5-phospho-alpha-D-ribose 1-diphosphate
- PyrF, Orotidine-5'-phosphate decarboxylase (COG0284; EC 4.1.1.23): CEK71_RS14785 (WP_088620104.1, 245 aa)
  orotidine 5'-phosphate + H(+) = UMP + CO2
- Adk, Adenylate kinase (COG0563; EC 2.7.4.3): CEK71_RS02575 (WP_088617920.1, 212 aa)
  AMP + ATP = 2 ADP
- PyrH, Uridylate kinase (COG0528; EC 2.7.4.22): CEK71_RS18465 (WP_088620758.1, 237 aa)
  UMP + ATP = UDP + ADP
- Ndk, Nucleoside diphosphate kinase (COG0105; EC 2.7.4.6): CEK71_RS09630 (WP_088619187.1, 143 aa)
  (1) a ribonucleoside 5'-diphosphate + ATP = a ribonucleoside 5'-triphosphate + ADP. (2) a 2'-deoxyribonucleoside 5'-diphosphate + ATP = a 2'-deoxyribonucleoside 5'-triphosphate + ADP
- PyrG, CTP synthase (UTP-ammonia lyase) (COG0504; EC 6.3.4.2): CEK71_RS02765 (WP_088617954.1, 548 aa)
  UTP + L-glutamine + ATP + H2O = CTP + L-glutamate + ADP + phosphate + 2 H(+)
